Organism: Quercus lobata
Source: MapMan bin assignment (PLAZA 5.0)

Polypeptide (3):
QL01p000876, QL02p024551, QL06p029800

Receptor (3):
LOC115954932 LOC115989628 QL06p038048

MapMan bin: Phytohormone action > signalling peptides > NCRP (non-cysteine-rich-peptide) category > IDL-peptide activity
Identifier: 11.10.1.5
Parent bin: Phytohormone action > signalling peptides > NCRP (non-cysteine-rich-peptide) category
Child terms with annotated genes: Phytohormone action > signalling peptides > NCRP (non-cysteine-rich-peptide) category > IDL-peptide activity > IDA/IDL-precursor polypeptide (3); Phytohormone action > signalling peptides > NCRP (non-cysteine-rich-peptide) category > IDL-peptide activity > IDA/IDL-peptide receptor (HAESA) (3)
